Organism: Eucalyptus grandis
Source: MapMan bin assignment (PLAZA 5.0)

Systemic signalling (16):
Eucgr.F00020, Eucgr.F04318, Eucgr.F04319, Eucgr.F04320, Eucgr.H02001, Eucgr.H02927, Eucgr.I00947, Eucgr.I00948, Eucgr.I00950, Eucgr.I00951, Eucgr.L02748, LOC104418585, LOC104426726, LOC104449213, LOC104449832, LOC104456825

Nitrate system (10):
LOC104433298 LOC104422626 LOC104441367 LOC104453813 LOC104414164 LOC104426329 LOC104441891 LOC104421632 LOC104433517 LOC104417647

Nitrate (2):
LOC104450466, LOC104418735

Ammonium (7):
LOC104423731, LOC104425029, LOC104425849, LOC104437859, LOC104444178, LOC104449732, LOC104454001

Glutamate deamination (3):
LOC104423039, LOC104442875, LOC104450051

Aspartate aminotransferase (7):
LOC104436947, Eucgr.C02721, LOC104437758, LOC104437629, LOC104441383, LOC104425098, LOC104436950

MapMan bin: Nutrient uptake > nitrogen assimilation
Identifier: 25.1
Parent bin: Nutrient uptake
Child terms with annotated genes: Nutrient uptake > nitrogen assimilation > systemic nitrogen signalling (16); Nutrient uptake > nitrogen assimilation > nitrate uptake system (10); Nutrient uptake > nitrogen assimilation > nitrate assimilation (2); Nutrient uptake > nitrogen assimilation > ammonium assimilation (7); Nutrient uptake > nitrogen assimilation > glutamate deamination (3); Nutrient uptake > nitrogen assimilation > aspartate aminotransferase (7)
